CTP biosynthesis via salvage pathway in Xanthomarina spongicola

Class: Pyrimidine metabolism. Proteins placed by automatic annotation (unreviewed entries).

Sub-pathway: CTP from cytidine
Step 1 of 3: uridine/cytidine kinase (EC 2.7.1.48). Genes: LX78_02834 (A0A316DKR7)
  uridine + ATP = UMP + ADP + H(+) [RHEA:16825]
  cytidine + ATP = CMP + ADP + H(+) [RHEA:24674]
